volatile esters biosynthesis (during fruit ripening)

Organism: Carica papaya
Source: PapayaCyc enzyme list, placed on PMN pathways by enzyme name (computationally predicted pathway/genome database)

Identifier: PWY-6801
Synonyms: ethylene-stimulated fruit ester biosynthesis
Pathway class: Metabolic Clusters; Phenylpropanoid Derivative Biosynthesis
Expected taxonomic range: Viridiplantae
Expected taxonomic range: Viridiplantae
References: PMID 21450321, 9177311, 20189207

Summary (from the reference record of this pathway):
The plant hormone ethylene plays an important role in the fruit ripening stages of climacteric fruits. It triggers the formation of complex sets of flavor and aroma volatiles at specific stages of fruit ripening [PMID 9177311]. In kiwi fruits, volatile esters are formed by the action of acyltransferases belonging to BAHD (benzyl alcohol-acetyl-, anthocyanin-O-hydroxy-cinnamoyl-, anthranilate-N-hydroxycinnamoyl/benzoyl-, deacetyl-vindoline) superfamily. The BAHD proteins use Coenzyme A (CoA)-thioesters as acyl donors, and one sub group of alcohol acyltransferases produce volatile esters that are associated with fruity aroma. The alcohol acylation of ripening specific acyltransferases was molecularly analyzed [PMID 21450321]. The fruit ester profiles of the kiwifruit cultivars reach peak levels at the soft end of their eating firmness stage [PMID 9177311]. Methylsulfanyl alkanoate and benzoate esters are part of the volatile profiles of kiwifruit [PMID 20189207]. ethanol is the major alcohol detected in kiwi cultivars and nearly 50% of volatile esters are ethyl esters. About this pathway The changes of volatile profiles in response to ethylene is well researched, and the above pathway documents the volatile ester formation during specific fruit ripening stages. The substrate preferences of the alcohol acyltransferase (AAT) was analyzed and found to be variable in the AAT transcripts of kiwifruit. AT16 possessed benzoyl-CoA:alcohol O-acyltransferase activity and AT9 has an acetyl-CoA:alcohol O-acyltransferase activity. Although ethanol is the main alcohol in ripe kiwifruit, AT16 and AT9 were more reactive with n-butanol as compared to ethanol [PMID 21450321].

Reaction steps:
1. butan-1-ol + acetyl-CoA => butyl acetate + coenzyme A (EC 2.3.1.84; RXN-12362)
   enzyme: butanol acetyltransferase, encoded by EVM.TU.SUPERCONTIG_99.30, EVM.TU.SUPERCONTIG_1288.1
2. benzyl alcohol + benzoyl-CoA => benzyl benzoate + coenzyme A (EC 2.3.1.196; RXN-6724)
   enzyme: benzoyl-CoA:benzyl alcohol benzoyltransferase, encoded by EVM.TU.SUPERCONTIG_1339.1
3. benzoyl-CoA + butan-1-ol => butyl benzoate + coenzyme A (EC 2.3.1.84; RXN-18667)
   no enzyme is linked to this step in the database
4. propanoyl-CoA + butan-1-ol => butyl propanoate + coenzyme A (EC 2.3.1.84; RXN-18668)
   enzyme: propanoyl-CoA:butanol O-propanoyltransferase, encoded by EVM.TU.SUPERCONTIG_99.30, EVM.TU.SUPERCONTIG_1288.1
5. acetyl-CoA + propan-1-ol => propyl acetate + coenzyme A (EC 2.3.1.84; RXN-18669)
   enzyme: acetyl-CoA:propanol O-acetyltransferase, encoded by EVM.TU.SUPERCONTIG_99.30, EVM.TU.SUPERCONTIG_1288.1
6. propanoyl-CoA + ethanol => ethyl propanoate + coenzyme A (EC 2.3.1.84; RXN-18670)
   enzyme: propanoyl-CoA:ethanol O-propanoyltransferase, encoded by EVM.TU.SUPERCONTIG_99.30, EVM.TU.SUPERCONTIG_1288.1
7. benzoyl-CoA + propan-1-ol => propyl benzoate + coenzyme A (EC 2.3.1.84; RXN-18671)
   no enzyme is linked to this step in the database

Genes (3): EVM.TU.SUPERCONTIG_99.30, EVM.TU.SUPERCONTIG_1288.1, EVM.TU.SUPERCONTIG_1339.1
